FMN biosynthesis in Mariprofundus ferrinatatus

Class: Cofactor biosynthesis. Proteins placed by automatic annotation (unreviewed entries).

Sub-pathway: FMN from riboflavin (ATP route)
Step 1 of 1: riboflavin kinase (EC 2.7.1.26); FAD synthase (EC 2.7.7.2). Genes: Ga0123462_0512 (A0A2K8LAV4)
  riboflavin + ATP = FMN + ADP + H(+) [RHEA:14357]
  FMN + ATP + H(+) = FAD + diphosphate [RHEA:17237]
